# Desulfovibrio ferrophilus IS5

Carbohydrate-active enzymes of this genome, by CAZy family (locus or protein name [GenBank protein]).
Taxonomy ID: 241368
Lineage: cellular organisms; Bacteria; Pseudomonadati; Thermodesulfobacteriota; Desulfovibrionia; Desulfovibrionales; Desulfovibrionaceae; Desulfovibrio
Glycoside Hydrolases (GH) in 14 proteins; GlycosylTransferases (GT) in 63 proteins; Carbohydrate Esterases (CE) in 1 proteins; Carbohydrate-Binding Modules (CBM) in 2 proteins

GH3
  DFE_0506 (fragment) [BBD07232.1]
GH13
  DFE_2789 [BBD09515.1]
GH23
  DFE_1579 [BBD08305.1]
  DFE_2608 [BBD09334.1]
  DFE_A0046 [BBD10147.1]
  DFE_1082 [BBD07808.1]
GH23+CBM50+CBM50+CBM50+CBM50
  DFE_2725 [BBD09451.1]
GH57
  DFE_2237 [BBD08963.1]
GH77
  DFE_3221 [BBD09947.1]
  DFE_2788 (MalQ) [BBD09514.1]
GH102
  DFE_1174 (fragment) [BBD07900.1]
GHnc
  DFE_2543 [BBD09269.1]
  DFE_0518 [BBD07244.1]
GT1
  DFE_1457 (fragment) [BBD08183.1]
GT2
  DFE_2529 [BBD09255.1]
  DFE_2522 [BBD09248.1]
  DFE_0271 (fragment) [BBD06997.1]
  DFE_2568 [BBD09294.1]
  DFE_2351 (fragment) [BBD09077.1]
  DFE_2855 [BBD09581.1]
  DFE_0788 [BBD07514.1]
  DFE_1103 [BBD07829.1]
  DFE_3057 [BBD09783.1]
  DFE_1914 [BBD08640.1]
  DFE_2569 [BBD09295.1]
  DFE_2527 [BBD09253.1]
  DFE_1670 [BBD08396.1]
  DFE_2888 [BBD09614.1]
  DFE_2994 [BBD09720.1]
  DFE_2570 [BBD09296.1]
  DFE_2565 [BBD09291.1]
  DFE_2579 [BBD09305.1]
  DFE_2198 [BBD08924.1]
GT2+GT4
  DFE_2577 [BBD09303.1]
GT4
  DFE_0244 [BBD06970.1]
  DFE_2525 [BBD09251.1]
  DFE_2540 [BBD09266.1]
  DFE_2864 (fragment) [BBD09590.1]
  DFE_2762 [BBD09488.1]
  DFE_1102 [BBD07828.1]
  DFE_0289 [BBD07015.1]
  DFE_1122 [BBD07848.1]
  DFE_1455 (fragment) [BBD08181.1]
  DFE_1669 [BBD08395.1]
  DFE_2536 [BBD09262.1]
  DFE_2077 [BBD08803.1]
  DFE_1540 [BBD08266.1]
  DFE_2580 [BBD09306.1]
  DFE_2840 [BBD09566.1]
  DFE_1913 [BBD08639.1]
  DFE_2538 [BBD09264.1]
  DFE_0245 [BBD06971.1]
  DFE_1101 [BBD07827.1]
  DFE_1125 [BBD07851.1]
  DFE_1120 [BBD07846.1]
  DFE_1562 [BBD08288.1]
  DFE_2853 [BBD09579.1]
GT5
  DFE_1279 [BBD08005.1]
GT9
  DFE_1121 [BBD07847.1]
  DFE_2176 [BBD08902.1]
  DFE_0909 [BBD07635.1]
  DFE_1650 [BBD08376.1]
GT19
  DFE_1774 [BBD08500.1]
  DFE_1679 (fragment) [BBD08405.1]
GT20
  DFE_1065 [BBD07791.1]
GT28
  DFE_1818 (MurG) [BBD08544.1]
GT30
  DFE_1267 [BBD07993.1]
GT35
  DFE_1305 [BBD08031.1]
GT51
  DFE_0346 [BBD07072.1]
GT83
  DFE_0197 [BBD06923.1]
GT119
  DFE_1819 (FtsW) [BBD08545.1]
  DFE_2939 [BBD09665.1]
GT121
  DFE_2528 [BBD09254.1]
GTnc
  DFE_2847 [BBD09573.1]
  DFE_0789 [BBD07515.1]
CE11
  DFE_0369 [BBD07095.1]
CBM48+GH13
  DFE_3220 [BBD09946.1]